A KEGG organism pathway
Organism: Coxiella mudrowiae (Prokaryotes > Bacteria > other Gammaproteobacteria > Coxiella)
Projected from a reference pathway through KEGG orthologs, so not all of it need apply to this organism.

[Reaction sequence 1]
1. IMP => Xanthosine 5'-phosphate. IMP + NAD+ + H2O <=> Xanthosine 5'-phosphate + NADH + H+ (R01130, EC 1.1.1.205). Catalysed by IMP dehydrogenase: guaB (CleRT_11190).
2. Xanthosine 5'-phosphate => GMP. ATP + Xanthosine 5'-phosphate + Ammonia <=> AMP + Diphosphate + GMP (R01230, EC 6.3.5.2). Catalysed by GMP synthase (glutamine-hydrolysing): guaA (CleRT_11180). Alternatively: ATP + Xanthosine 5'-phosphate + L-Glutamine + H2O <=> AMP + Diphosphate + GMP + L-Glutamate (R01231, EC 6.3.5.2). Catalysed by GMP synthase (glutamine-hydrolysing): guaA.
3. GMP <=> GDP. ATP + GMP <=> ADP + GDP (R00332, EC 2.7.4.8). Catalysed by guanylate kinase: gmk (CleRT_13000).
4. GDP <=> GTP. ATP + GDP <=> ADP + GTP (R00330, EC 2.7.4.6). Catalysed by nucleoside-diphosphate kinase: ndk (CleRT_11600).

[Reaction sequence 2]
1. IMP => N6-(1,2-Dicarboxyethyl)-AMP. GTP + IMP + L-Aspartate <=> GDP + Orthophosphate + N6-(1,2-Dicarboxyethyl)-AMP (R01135, EC 6.3.4.4). Catalysed by adenylosuccinate synthase: purA (CleRT_09870).
2. N6-(1,2-Dicarboxyethyl)-AMP => AMP. N6-(1,2-Dicarboxyethyl)-AMP <=> Fumarate + AMP (R01083, EC 4.3.2.2). Catalysed by adenylosuccinate lyase: purB (CleRT_10790).
3. AMP <=> ADP. ATP + AMP <=> 2 ADP (R00127, EC 2.7.4.3). Catalysed by adenylate kinase: adk (CleRT_12200).
4. ADP <=> ATP. ATP + NDP <=> ADP + Nucleoside triphosphate (R00331, EC 2.7.4.6). Catalysed by nucleoside-diphosphate kinase: ndk.

[Reaction sequence 3]
1. ADP => dADP. dADP + Thioredoxin disulfide + H2O <=> Thioredoxin + ADP (R02017, EC 1.17.4.1). Catalysed by ribonucleoside-diphosphate reductase alpha chain: nrdA (CleRT_02990); ribonucleoside-diphosphate reductase beta chain: nrdB (CleRT_02980).
2. dADP <=> dATP. ATP + dADP <=> ADP + dATP (R01137, EC 2.7.4.6). Catalysed by nucleoside-diphosphate kinase: ndk.
3. New starting compound: GDP => dGDP. dGDP + Thioredoxin disulfide + H2O <=> GDP + Thioredoxin (R02019, EC 1.17.4.1). Catalysed by ribonucleoside-diphosphate reductase alpha chain: nrdA; ribonucleoside-diphosphate reductase beta chain: nrdB.
4. dGDP <=> dGTP. ATP + dGDP <=> ADP + dGTP (R01857, EC 2.7.4.6). Catalysed by nucleoside-diphosphate kinase: ndk.
5. New starting compound: CDP => dCDP. dCDP + Thioredoxin disulfide + H2O <=> Thioredoxin + CDP (R02024, EC 1.17.4.1). Catalysed by ribonucleoside-diphosphate reductase alpha chain: nrdA; ribonucleoside-diphosphate reductase beta chain: nrdB.
6. dCDP => dCTP. ATP + dCDP <=> ADP + dCTP (R02326, EC 2.7.4.6). Catalysed by nucleoside-diphosphate kinase: ndk.
7. New starting compound: UDP => dUDP. dUDP + Thioredoxin disulfide + H2O <=> Thioredoxin + UDP (R02018, EC 1.17.4.1). Catalysed by ribonucleoside-diphosphate reductase alpha chain: nrdA; ribonucleoside-diphosphate reductase beta chain: nrdB.
8. dUDP => dUTP. ATP + dUDP <=> ADP + dUTP (R02331, EC 2.7.4.6). Catalysed by nucleoside-diphosphate kinase: ndk.

[Reaction sequence 4 (genes listed for only part of it)]
1. GMP => Guanosine. GMP + H2O <=> Guanosine + Orthophosphate (R01227, EC 3.1.3.5). Catalysed by 5'-nucleotidase: CleRT_08090; 5'/3'-nucleotidase: surE (CleRT_02250).
2. Guanosine <=> Guanine. Guanosine + Orthophosphate <=> Guanine + alpha-D-Ribose 1-phosphate (R02147, EC 2.4.2.1). Catalysed by purine-nucleoside phosphorylase: xapA (CleRT_00690).
3. Guanine => Xanthine. Guanine + H2O <=> Xanthine + Ammonia (R01676, EC 3.5.4.3). Catalysed by guanine deaminase: CleRT_11490.
4. Xanthine => Urate. Reaction R02103 or R02107. No gene is listed for this step.

[Further reactions]
  1-(5'-Phosphoribosyl)-5-amino-4-(N-succinocarboxamide)-imidazole <=> 1-(5'-Phosphoribosyl)-5-amino-4-imidazolecarboxamide. 1-(5'-Phosphoribosyl)-5-amino-4-(N-succinocarboxamide)-imidazole <=> Fumarate + 1-(5'-Phosphoribosyl)-5-amino-4-imidazolecarboxamide (R04559, EC 4.3.2.2). Catalysed by adenylosuccinate lyase: purB.
  IMP => Inosine. IMP + H2O <=> Inosine + Orthophosphate (R01126, EC 3.1.3.5). Catalysed by 5'-nucleotidase: CleRT_08090; 5'/3'-nucleotidase: surE.
  AMP => Adenosine. AMP + H2O <=> Adenosine + Orthophosphate (R00183, EC 3.1.3.5). Catalysed by 5'-nucleotidase: CleRT_08090; 5'/3'-nucleotidase: surE.
  Inosine <=> Hypoxanthine. Inosine + Orthophosphate <=> Hypoxanthine + alpha-D-Ribose 1-phosphate (R01863, EC 2.4.2.1). Catalysed by purine-nucleoside phosphorylase: xapA.
  D-Ribose 5-phosphate => 5-Phospho-alpha-D-ribose 1-diphosphate. ATP + D-Ribose 5-phosphate <=> AMP + 5-Phospho-alpha-D-ribose 1-diphosphate (R01049, EC 2.7.6.1). Catalysed by ribose-phosphate pyrophosphokinase: prs (CleRT_01190).
  Hypoxanthine => IMP. IMP + Diphosphate <=> Hypoxanthine + 5-Phospho-alpha-D-ribose 1-diphosphate (R01132, EC 2.4.2.8). Catalysed by hypoxanthine phosphoribosyltransferase: CleRT_08780.
  Adenine <=> Deoxyadenosine. Deoxyadenosine + Orthophosphate <=> Adenine + 2-Deoxy-D-ribose 1-phosphate (R02557, EC 2.4.2.1). Catalysed by purine-nucleoside phosphorylase: xapA.
  dAMP <=> dADP. ATP + dAMP <=> ADP + dADP (R01547, EC 2.7.4.3). Catalysed by adenylate kinase: adk.
  dAMP <=> Deoxyadenosine. dAMP + H2O <=> Deoxyadenosine + Orthophosphate (R02088, EC 3.1.3.5). Catalysed by 5'-nucleotidase: CleRT_08090; 5'/3'-nucleotidase: surE.
  Deoxyinosine <=> Hypoxanthine. Deoxyinosine + Orthophosphate <=> Hypoxanthine + 2-Deoxy-D-ribose 1-phosphate (R02748, EC 2.4.2.1). Catalysed by purine-nucleoside phosphorylase: xapA.
  Adenosine <=> Adenine. Adenosine + Orthophosphate <=> Adenine + alpha-D-Ribose 1-phosphate (R01561, EC 2.4.2.1). Catalysed by purine-nucleoside phosphorylase: xapA.
  Xanthine => Xanthosine 5'-phosphate. Xanthosine 5'-phosphate + Diphosphate <=> Xanthine + 5-Phospho-alpha-D-ribose 1-diphosphate (R02142, EC 2.4.2.8). Catalysed by hypoxanthine phosphoribosyltransferase: CleRT_08780.
  Xanthosine 5'-phosphate => Xanthosine. Xanthosine 5'-phosphate + H2O <=> Xanthosine + Orthophosphate (R02719, EC 3.1.3.5). Catalysed by 5'-nucleotidase: CleRT_08090; 5'/3'-nucleotidase: surE.
  Xanthosine <=> Xanthine. Xanthosine + Orthophosphate <=> Xanthine + alpha-D-Ribose 1-phosphate (R02297, EC 2.4.2.1). Catalysed by purine-nucleoside phosphorylase: xapA.
  P1,P4-Bis(5'-adenosyl)tetraphosphate => ADP. P1,P4-Bis(5'-adenosyl)tetraphosphate + H2O <=> 2 ADP (R00125, EC 3.6.1.41). Catalysed by bis(5'-nucleosyl)-tetraphosphatase (symmetrical): apaH (CleRT_15210).
  Guanine => GMP. GMP + Diphosphate <=> Guanine + 5-Phospho-alpha-D-ribose 1-diphosphate (R01229, EC 2.4.2.8). Catalysed by hypoxanthine phosphoribosyltransferase: CleRT_08780.
  dGTP => dGMP. dGTP + H2O <=> dGMP + Diphosphate (R01855, EC 3.6.1.-). Catalysed by XTP/dITP diphosphohydrolase: CleRT_15020.
  dGMP <=> Deoxyguanosine. dGMP + H2O <=> Deoxyguanosine + Orthophosphate (R01968, EC 3.1.3.5). Catalysed by 5'-nucleotidase: CleRT_08090; 5'/3'-nucleotidase: surE.
  dGMP <=> dGDP. ATP + dGMP <=> ADP + dGDP (R02090, EC 2.7.4.8). Catalysed by guanylate kinase: gmk.
  N6-Succino-2-amino-2'-deoxyadenylate => dZMP. N6-Succino-2-amino-2'-deoxyadenylate <=> dZMP + Fumarate (R12851, EC 4.3.2.2). Catalysed by adenylosuccinate lyase: purB.
  dZMP => dZDP. dZMP + ATP <=> dZDP + ADP (R12852, EC 2.7.4.8). Catalysed by guanylate kinase: gmk.
  dZDP => dZTP. dZDP + ATP <=> dZTP + ADP (R12853, EC 2.7.4.6). Catalysed by nucleoside-diphosphate kinase: ndk.
  Deoxyguanosine <=> Guanine. Deoxyguanosine + Orthophosphate <=> Guanine + 2-Deoxy-D-ribose 1-phosphate (R01969, EC 2.4.2.1). Catalysed by purine-nucleoside phosphorylase: xapA.
  GTP => Guanosine 3'-diphosphate 5'-triphosphate. ATP + GTP <=> AMP + Guanosine 3'-diphosphate 5'-triphosphate (R00429, EC 2.7.6.5). Catalysed by GTP diphosphokinase / guanosine-3',5'-bis(diphosphate) 3'-diphosphatase: spoT (CleRT_12980).
  Guanosine 3',5'-bis(diphosphate) <=> GDP. Guanosine 3',5'-bis(diphosphate) + H2O <=> GDP + Diphosphate (R00336, EC 3.1.7.2). Catalysed by GTP diphosphokinase / guanosine-3',5'-bis(diphosphate) 3'-diphosphatase: spoT.
  IDP <=> ITP. ATP + IDP <=> ADP + ITP (R00722, EC 2.7.4.6). Catalysed by nucleoside-diphosphate kinase: ndk.
  ITP => IMP. ITP + H2O <=> IMP + Diphosphate (R00720, EC 3.6.1.66). Catalysed by XTP/dITP diphosphohydrolase: CleRT_15020.
  ADP-ribose => D-Ribose 5-phosphate. ADP-ribose + H2O <=> AMP + D-Ribose 5-phosphate (R01054, EC 3.6.1.-). Catalysed by ADP compounds hydrolase: CleRT_08030.
  alpha-D-Ribose 1-phosphate <=> D-Ribose 5-phosphate (R01057, EC 5.4.2.2). Catalysed by phosphomannomutase / phosphoglucomutase: CleRT_13060.
  XTP => Xanthosine 5'-phosphate. XTP + H2O <=> Xanthosine 5'-phosphate + Diphosphate (R02720, EC 3.6.1.66). Catalysed by XTP/dITP diphosphohydrolase: CleRT_15020.
  dIDP <=> dITP. ATP + dIDP <=> ADP + dITP (R03530, EC 2.7.4.6). Catalysed by nucleoside-diphosphate kinase: ndk.
  dITP => 2'-Deoxyinosine 5'-phosphate. dITP + H2O <=> 2'-Deoxyinosine 5'-phosphate + Diphosphate (R03531, EC 3.6.1.66). Catalysed by XTP/dITP diphosphohydrolase: CleRT_15020.
  3'-AMP => Adenosine. 3'-AMP + H2O <=> Adenosine + Orthophosphate (R01562, EC 3.1.3.6). Catalysed by 5'/3'-nucleotidase: surE.
  Guanosine 3'-phosphate => Guanosine. Guanosine 3'-phosphate + H2O <=> Guanosine + Orthophosphate (R02148, EC 3.1.3.6). Catalysed by 5'/3'-nucleotidase: surE.

This pathway is Purine metabolism - Coxiella mudrowiae.
KEGG pathway cey00230
Class: Metabolism > Nucleotide metabolism

[Modules complete in this genome]
  Adenine ribonucleotide biosynthesis, IMP => ADP,ATP (M00049)
  Guanine ribonucleotide biosynthesis, IMP => GDP,GTP (M00050)
  Deoxyribonucleotide biosynthesis, ADP/GDP/CDP/UDP => dATP/dGTP/dCTP/dUTP (M00053)
  PRPP biosynthesis, ribose-5P => PRPP (M00005)
